Organism: Arabidopsis thaliana
Source: MapMan bin assignment (PLAZA 5.0)

Genes assigned to this bin (15):
AT1G21730, AT2G21300, AT2G21380, AT3G10180, AT3G12020, AT3G51150, AT4G24170, AT4G38950, AT4G39050, AT5G06670, AT5G42490, AT5G66310, HIK, TES, ZCF125

MapMan bin: Cytoskeleton organisation > microtubular network > Kinesin microtubule-based motor protein activities > motor protein (Kinesin-7)
Identifier: 20.1.3.6
Parent bin: Cytoskeleton organisation > microtubular network > Kinesin microtubule-based motor protein activities
